RNA processing > ribonuclease activities > RNA-dependent RNase P complex > component RPP14/POP5
Coffea canephora, MapMan bin assignment (PLAZA 5.0)

Identifier: 16.6.3.5
Parent bin: RNA processing > ribonuclease activities > RNA-dependent RNase P complex

Genes assigned to this bin (1):
- Cc02_g16080
